A KEGG organism pathway
Organism: Lacticaseibacillus parahuelsenbergensis (Prokaryotes > Bacteria > Bacilli > Lacticaseibacillus)
Derived from the reference map by orthology, which does not show that the pathway is active here.
Only part of this genome's gene assignments is listed here.

[Genes]
LACPH_002021: cytochrome ubiquinol oxidase subunit I [K00425; EC 7.1.1.7]
cydB (LACPH_000013): cytochrome bd ubiquinol oxidase subunit II [K00426; EC 7.1.1.7]
cydB (LACPH_002020): cytochrome bd ubiquinol oxidase subunit II [K00426; EC 7.1.1.7]
atpB (LACPH_001085): F-type H+-transporting ATPase subunit a [K02108]
atpF (LACPH_001087): F-type H+-transporting ATPase subunit b [K02109]
atpE (LACPH_001086): F-type H+-transporting ATPase subunit c [K02110]
atpA (LACPH_001089): F-type H+/Na+-transporting ATPase subunit alpha [K02111; EC 7.1.2.2, 7.2.2.1]
atpD (LACPH_001091): F-type H+/Na+-transporting ATPase subunit beta [K02112; EC 7.1.2.2, 7.2.2.1]
atpH (LACPH_001088): F-type H+-transporting ATPase subunit delta [K02113]
LACPH_001090: F0F1 ATP synthase subunit gamma [K02115]

Name of this pathway: Oxidative phosphorylation - Lacticaseibacillus parahuelsenbergensis
KEGG pathway lpah00190
Class: Metabolism > Energy metabolism

[Modules complete in this genome]
F-type ATPase, prokaryotes and chloroplasts (M00157)
